A KEGG organism pathway
Organism: Dactylosporangium vinaceum NRRL B-16297 (Prokaryotes > Bacteria > Actinomycetota > Dactylosporangium)
The steps and any description are KEGG's general ones. This genome's genes are matched to them by orthology.

## Interactions and regulation (reference wiring, genes placed by orthology)
- Key: -> activation, -| inhibition, => induced expression, =| repressed expression, --- binding, -+- dissociation, ..> indirect effect, -/- lost interaction, ... state change.
- Orthophosphate is linked to Dvina_03640 [senX3] (relation type not given)
- Dvina_03640 [senX3] -> Dvina_03645 [regX3]/Dvina_30255 [regX3] (phosphorylation)
- Dvina_03645 [regX3]/Dvina_30255 [regX3] => pstS/Dvina_06105 [pstS]/Dvina_22755 [pstS]; Dvina_03640 [senX3]
- Potassium cation -> Dvina_19010 [kdpD]/Dvina_19025 [kdpD]
- Dvina_19010 [kdpD]/Dvina_19025 [kdpD] -> Dvina_15730 [kdpE] group (Dvina_15730 [kdpE], Dvina_19015 [kdpE], Dvina_19030 [kdpE], Dvina_52890 [kdpE]) (phosphorylation)
- Dvina_15730 [kdpE] group => kdpA; kdpB

## Genes
- Dvina_14765: response regulator [K07657]
- Dvina_46780: response regulator [K07657]
- Dvina_06815: alkaline phosphatase [K01113; EC 3.1.3.1]
- family: protein [K01113; EC 3.1.3.1]
- [EC:3.1.3.1]
- Dvina_38420: alkaline phosphatase [K01113; EC 3.1.3.1]
- Dvina_03640: ATP-binding protein [K07768; EC 2.7.13.3]
- Dvina_03645: response regulator transcription factor [K07776]
- Dvina_30255: response regulator transcription factor [K07776]
- pstS (Dvina_03485): phosphate ABC transporter substrate-binding protein PstS [K02040]
- Dvina_06105: phosphate ABC transporter substrate-binding protein PstS [K02040]
- Dvina_22755: substrate-binding domain-containing protein [K02040]
- Dvina_28135: flagellin [K02406]
- Dvina_46905: flagellin [K02406]
- Dvina_46910: flagellin [K02406]
- Dvina_46915: flagellin [K02406]
- Dvina_43685: sigma-70 family RNA polymerase sigma factor [K02405]
- Dvina_46895: FliA/WhiG family RNA polymerase sigma factor [K02405]
- Dvina_46900: FliA/WhiG family RNA polymerase sigma factor [K02405]
- Dvina_47040: flagellar motor protein [K02556]
- Dvina_19010: sensor histidine kinase KdpD [K07646; EC 2.7.13.3]
- Dvina_19025: DUF4118 domain-containing protein [K07646; EC 2.7.13.3]
- Dvina_15730: response regulator transcription factor [K07667]
- Dvina_19015: response regulator [K07667]
- Dvina_19030: response regulator [K07667]
- Dvina_52890: response regulator [K07667]
- kdpA (Dvina_18995): potassium-transporting ATPase subunit KdpA [K01546]
- kdpB (Dvina_19000): potassium-transporting ATPase subunit KdpB [K01547; EC 7.2.2.6]
- Dvina_19005: potassium-transporting ATPase subunit

Name of this pathway: Two-component system - Dactylosporangium vinaceum NRRL B-16297
KEGG pathway dvc02020
Class: Environmental Information Processing > Signal transduction
